A KEGG organism pathway
Organism: Streptomyces albus (Prokaryotes > Bacteria > Actinomycetota > Streptomyces)
Genes are placed on KEGG's reference pathway by orthology. The organism may not use every step.

[Reaction sequence 1 (genes listed for only part of it)]
1. L-Tyrosine <=> 3-(4-Hydroxyphenyl)pyruvate. L-Tyrosine + 2-Oxoglutarate <=> 3-(4-Hydroxyphenyl)pyruvate + L-Glutamate (R00734, EC 2.6.1.1, 2.6.1.9). Catalysed by aspartate aminotransferase: SLNWT_4554, SLNWT_6615; histidinol-phosphate aminotransferase: SLNWT_3717, SLNWT_5842, SLNWT_6018.
2. 3-(4-Hydroxyphenyl)pyruvate => Homogentisate. 3-(4-Hydroxyphenyl)pyruvate + Oxygen <=> Homogentisate + CO2 (R02521, EC 1.13.11.27). Catalysed by 4-hydroxyphenylpyruvate dioxygenase: SLNWT_2471.
3. Homogentisate => 4-Maleylacetoacetate. Homogentisate + Oxygen <=> 4-Maleylacetoacetate (R02519, EC 1.13.11.5). Catalysed by homogentisate 1,2-dioxygenase: SLNWT_6178.
4. 4-Maleylacetoacetate => 4-Fumarylacetoacetate. Reaction R03181. No gene is listed for this step.
5. 4-Fumarylacetoacetate => Acetoacetate + Fumarate. Acetoacetate + Fumarate <=> 4-Fumarylacetoacetate + H2O (R01364, EC 3.7.1.2). Catalysed by fumarylacetoacetase: SLNWT_2645.

[Further reactions]
L-Tyrosine => 3,4-Dihydroxy-L-phenylalanine. L-Tyrosine + Oxygen <=> 3,4-Dihydroxy-L-phenylalanine + H2O (R00731, EC 1.14.18.1). Catalysed by tyrosinase: SLNWT_3078, SLNWT_5696.
5,6-Dihydroxyindole => Indole-5,6-quinone. 2 5,6-Dihydroxyindole + Oxygen <=> 2 Indole-5,6-quinone + 2 H2O (R04884, EC 1.14.18.1). Catalysed by tyrosinase: SLNWT_3078, SLNWT_5696.
2,5-Dihydroxybenzoate => Maleylpyruvate. 2,5-Dihydroxybenzoate + Oxygen <=> Maleylpyruvate (R02656, EC 1.13.11.4). Catalysed by gentisate 1,2-dioxygenase: SLNWT_4230.
Maleylpyruvate <=> 3-Fumarylpyruvate (R03868, EC 5.2.1.4). Catalysed by maleylpyruvate isomerase: SLNWT_5946.
4-Hydroxyphenylacetaldehyde => 4-Hydroxyphenylethanol. 4-Hydroxyphenylethanol + NAD+ <=> 4-Hydroxyphenylacetaldehyde + NADH + H+ (R04304, EC 1.1.1.90). Catalysed by aryl-alcohol dehydrogenase: SLNWT_6892.
L-Tyrosine => Dopaquinone. 3,4-Dihydroxy-L-phenylalanine + L-Tyrosine + Oxygen <=> Dopaquinone + 3,4-Dihydroxy-L-phenylalanine + H2O (R02078, EC 1.14.18.1). Catalysed by tyrosinase: SLNWT_3078, SLNWT_5696.
Succinate semialdehyde => Succinate. Succinate semialdehyde + NAD+ + H2O <=> Succinate + NADH + H+ (R00713, EC 1.2.1.16). Catalysed by succinate-semialdehyde dehydrogenase / glutarate-semialdehyde dehydrogenase: SLNWT_0604, SLNWT_4659, SLNWT_7266.
Succinate semialdehyde => Succinate. Succinate semialdehyde + NADP+ + H2O <=> Succinate + NADPH + H+ (R00714, EC 1.2.1.16, 1.2.1.79). Catalysed by succinate-semialdehyde dehydrogenase / glutarate-semialdehyde dehydrogenase: SLNWT_0604, SLNWT_4659, SLNWT_7266.
3,4-Dihydroxyphenylethyleneglycol <=> 3,4-Dihydroxymandelaldehyde. 3,4-Dihydroxyphenylethyleneglycol + NAD+ <=> 3,4-Dihydroxymandelaldehyde + NADH + H+ (R04880, EC 1.1.1.1). Catalysed by S-(hydroxymethyl)glutathione dehydrogenase / alcohol dehydrogenase: SLNWT_6186.

Name of this pathway: Tyrosine metabolism - Streptomyces albus
KEGG pathway sals00350
Class: Metabolism > Amino acid metabolism
